Protoporphyrin-IX biosynthesis in Cryobacterium zongtaii

Class: Porphyrin-containing compound metabolism. Proteins placed by automatic annotation (unreviewed entries).

Sub-pathway: 5-aminolevulinate from L-glutamyl-tRNA(Glu)
Step 1 of 2: glutamyl-tRNA reductase (EC 1.2.1.70). Genes: hemA (C3B61_07890, A0A2S3ZHS5)
  (S)-4-amino-5-oxopentanoate + tRNA(Glu) + NADP(+) = L-glutamyl-tRNA(Glu) + NADPH + H(+) [RHEA:12344]
Step 2 of 2: glutamate-1-semialdehyde 2,1-aminomutase (EC 5.4.3.8). Genes: hemL (C3B61_07955, A0A2S3ZPB0)
  (S)-4-amino-5-oxopentanoate = 5-aminolevulinate [RHEA:14265]

Sub-pathway: coproporphyrinogen-III from 5-aminolevulinate
Step 1 of 4: porphobilinogen synthase (EC 4.2.1.24). Genes: C3B61_07950 (A0A2S3ZHS4)
  2 5-aminolevulinate = porphobilinogen + 2 H2O + H(+) [RHEA:24064]
Step 3 of 4: uroporphyrinogen-III synthase (EC 4.2.1.75). Genes: C3B61_07935 (A0A2S3ZHT3)
  hydroxymethylbilane = uroporphyrinogen III + H2O [RHEA:18965]
Step 4 of 4: uroporphyrinogen decarboxylase (EC 4.1.1.37). Genes: hemE (C3B61_07895, A0A2S3ZHP6)
  uroporphyrinogen III + 4 H(+) = coproporphyrinogen III + 4 CO2 [RHEA:19865]
